Ubiquinone biosynthesis in Tepidimonas fonticaldi

Class: Cofactor biosynthesis. Proteins placed by automatic annotation (unreviewed entries).

Member: 4-hydroxybenzoate polyprenyltransferase (EC 2.5.1.39). Genes: ubiA (A9O67_03430, A0A1A6DXB6)
  all-trans-octaprenyl diphosphate + 4-hydroxybenzoate = 4-hydroxy-3-(all-trans-octaprenyl)benzoate + diphosphate [RHEA:27782]
Member: 2-methoxy-6-polyprenyl-1,4-benzoquinol methylase (EC 2.1.1.201); demethylmenaquinone methyltransferase (EC 2.1.1.163). Genes: ubiE (A9O67_03745, A0A1A6DTC6)
  a 2-methoxy-6-(all-trans-polyprenyl)benzene-1,4-diol + S-adenosyl-L-methionine = a 5-methoxy-2-methyl-3-(all-trans-polyprenyl)benzene-1,4-diol + S-adenosyl-L-homocysteine + H(+) [RHEA:28286]
  a 2-demethylmenaquinol + S-adenosyl-L-methionine = a menaquinol + S-adenosyl-L-homocysteine + H(+) [RHEA:42640]
Member: 3-demethylubiquinol 3-O-methyltransferase (EC 2.1.1.64); 2-polyprenyl-6-hydroxyphenol methylase (EC 2.1.1.222). Genes: ubiG (A9O67_08230, A0A1A6DSR4)
  a 3-demethylubiquinol + S-adenosyl-L-methionine = a ubiquinol + S-adenosyl-L-homocysteine + H(+) [RHEA:44380]
  a 3-(all-trans-polyprenyl)benzene-1,2-diol + S-adenosyl-L-methionine = a 2-methoxy-6-(all-trans-polyprenyl)phenol + S-adenosyl-L-homocysteine + H(+) [RHEA:31411]
Member: 3-demethoxyubiquinol 3-hydroxylase (EC 1.14.99.60). Genes: coq7 (A9O67_04150, A0A1A6DTY9)
  a 5-methoxy-2-methyl-3-(all-trans-polyprenyl)benzene-1,4-diol + AH2 + O2 = a 3-demethylubiquinol + A + H2O [RHEA:50908]
Other members. Genes: A9O67_03990 (A0A1A6DTN2), ubiB (A9O67_03760, A0A1A6DTS7)
